A KEGG organism pathway
Organism: Halobacterium noricense (Prokaryotes > Archaea > Methanobacteriota > Halobacterium)
Derived from the reference map by orthology, which does not show that the pathway is active here.

[Reaction sequence 1 (genes listed for only part of it)]
1. L-Aspartate => 4-Phospho-L-aspartate. ATP + L-Aspartate <=> ADP + 4-Phospho-L-aspartate (R00480, EC 2.7.2.4). Catalysed by aspartate kinase: LT974_14680.
2. 4-Phospho-L-aspartate => L-Aspartate 4-semialdehyde. L-Aspartate 4-semialdehyde + Orthophosphate + NADP+ <=> 4-Phospho-L-aspartate + NADPH + H+ (R02291, EC 1.2.1.11). Catalysed by aspartate-semialdehyde dehydrogenase: asd (LT974_10690).
3. L-Aspartate 4-semialdehyde <=> L-Homoserine. L-Homoserine + NAD+ <=> L-Aspartate 4-semialdehyde + NADH + H+ (R01773, EC 1.1.1.3). Catalysed by homoserine dehydrogenase: LT974_01000. Alternatively: L-Homoserine + NADP+ <=> L-Aspartate 4-semialdehyde + NADPH + H+ (R01775, EC 1.1.1.3). Catalysed by homoserine dehydrogenase: LT974_01000.
4. L-Homoserine <=> O-Succinyl-L-homoserine. Succinyl-CoA + L-Homoserine <=> CoA + O-Succinyl-L-homoserine (R01777, EC 2.3.1.46). Catalysed by homoserine O-acetyltransferase/O-succinyltransferase: metX (LT974_00150).
5. O-Succinyl-L-homoserine => L-Cystathionine. O-Succinyl-L-homoserine + L-Cysteine <=> L-Cystathionine + Succinate (R03260, EC 2.5.1.48). Catalysed by cystathionine gamma-synthase: LT974_09225.
6. From the product of step 3: L-Homoserine => O-Phospho-L-homoserine. ATP + L-Homoserine <=> ADP + O-Phospho-L-homoserine (R01771, EC 2.7.1.39). Catalysed by homoserine kinase: LT974_12435.
7. O-Phospho-L-homoserine => L-Cystathionine. Reaction R13363. No gene is listed for this step.
8. L-Cystathionine => L-Homocysteine. Reaction R01286. No gene is listed for this step.
9. L-Homocysteine => L-Methionine. 5-Methyltetrahydropteroyltri-L-glutamate + L-Homocysteine <=> Tetrahydropteroyltri-L-glutamate + L-Methionine (R04405, EC 2.1.1.14). Catalysed by 5-methyltetrahydropteroyltriglutamate--homocysteine methyltransferase: LT974_10865, LT974_10870, LT974_12190.

[Reaction sequence 2 (genes listed for only part of it)]
1. L-Methionine => S-Adenosyl-L-methionine. Orthophosphate + Diphosphate + S-Adenosyl-L-methionine <=> ATP + L-Methionine + H2O (R00177, EC 2.5.1.6). Catalysed by S-adenosylmethionine synthetase: LT974_09980.
2. S-Adenosyl-L-methionine => S-Adenosyl-L-homocysteine. S-Adenosyl-L-methionine + DNA cytosine <=> S-Adenosyl-L-homocysteine + 5-Methylcytosine in DNA (R04858, EC 2.1.1.37). Catalysed by DNA (cytosine-5)-methyltransferase 1: LT974_00960, LT974_14150.
3. S-Adenosyl-L-homocysteine => L-Homocysteine. S-Adenosyl-L-homocysteine + H2O <=> Adenosine + L-Homocysteine (R00192, EC 3.13.2.1). Catalysed by adenosylhomocysteinase: LT974_00540.
4. L-Serine + L-Homocysteine => L-Cystathionine. Reaction R01290. No gene is listed for this step.

[Further reactions]
- 5'-Methylthioadenosine => S-Methyl-5-thio-D-ribose 1-phosphate. 5'-Methylthioadenosine + Orthophosphate <=> Adenine + S-Methyl-5-thio-D-ribose 1-phosphate (R01402, EC 2.4.2.28). Catalysed by 5'-methylthioadenosine phosphorylase: mtnP (LT974_02430).
- O-Acetyl-L-serine + Hydrogen sulfide => L-Cysteine. O-Acetyl-L-serine + Hydrogen sulfide <=> L-Cysteine + Acetate (R00897, EC 2.5.1.47). Catalysed by cysteine synthase: cysK (LT974_00280), LT974_03435, LT974_09160.
- Methanethiol => L-Methionine. O-Acetyl-L-homoserine + Methanethiol <=> L-Methionine + Acetate (R00651, EC 2.5.1.49). Catalysed by O-acetylhomoserine (thiol)-lyase: LT974_00145, LT974_00155.
- 5'-Methylthioadenosine => 5'-S-Methyl-5'-thioinosine. 5'-Methylthioadenosine + H2O <=> 5'-S-Methyl-5'-thioinosine + Ammonia (R09660, EC 3.5.4.31). Catalysed by 5-methylthioadenosine/S-adenosylhomocysteine deaminase: LT974_00530.
- S-Inosyl-L-homocysteine => S-Adenosyl-L-homocysteine. S-Adenosyl-L-homocysteine + H2O <=> S-Inosyl-L-homocysteine + Ammonia (R00193, EC 3.5.4.28). Catalysed by 5-methylthioadenosine/S-adenosylhomocysteine deaminase: LT974_00530.
- L-Homoserine => O-Acetyl-L-homoserine. Acetyl-CoA + L-Homoserine <=> CoA + O-Acetyl-L-homoserine (R01776, EC 2.3.1.31). Catalysed by homoserine O-acetyltransferase/O-succinyltransferase: metX.
- O-Acetyl-L-homoserine => L-Homocysteine. O-Acetyl-L-homoserine + Hydrogen sulfide <=> L-Homocysteine + Acetate (R01287, EC 2.5.1.49). Catalysed by O-acetylhomoserine (thiol)-lyase: LT974_00145, LT974_00155.
- O-Acetyl-L-homoserine => L-Homocysteine. O-Acetyl-L-homoserine + Thiosulfate + Thioredoxin + H+ <=> L-Homocysteine + Sulfite + Thioredoxin disulfide + Acetate (R02026). Catalysed by cystathionine gamma-synthase: LT974_09225; O-acetylhomoserine (thiol)-lyase: LT974_00145, LT974_00155.
- O-Acetyl-L-homoserine => L-Cystathionine. O-Acetyl-L-homoserine + L-Cysteine <=> L-Cystathionine + Acetate (R03217, EC 2.5.1.48). Catalysed by cystathionine gamma-synthase: LT974_09225.
- O-Succinyl-L-homoserine => 2-Oxobutanoate. O-Succinyl-L-homoserine + H2O <=> 2-Oxobutanoate + Succinate + Ammonia (R00999, EC 2.5.1.48). Catalysed by cystathionine gamma-synthase: LT974_09225.
- 2-Oxobutanoate <=> (S)-2-Aminobutanoate. (S)-2-Aminobutanoate + 2-Oxoglutarate <=> 2-Oxobutanoate + L-Glutamate (R10991, EC 2.6.1.42). Catalysed by branched-chain amino acid aminotransferase: LT974_02650, LT974_13865.
- O-Succinyl-L-homoserine => L-Homocysteine. O-Succinyl-L-homoserine + Hydrogen sulfide <=> L-Homocysteine + Succinate (R01288, EC 2.5.1.48). Catalysed by cystathionine gamma-synthase: LT974_09225.
- 3-Sulfino-L-alanine => 3-Sulfinylpyruvate. 3-Sulfino-L-alanine + 2-Oxoglutarate <=> 3-Sulfinylpyruvate + L-Glutamate (R02619, EC 2.6.1.1). Catalysed by aspartate aminotransferase: LT974_03335, LT974_04005, LT974_08480, LT974_02560.
- Mercaptopyruvate => Pyruvate. Mercaptopyruvate + Thioredoxin <=> Hydrogen sulfide + Pyruvate + Thioredoxin disulfide (R03105, EC 2.8.1.2). Catalysed by thiosulfate/3-mercaptopyruvate sulfurtransferase: LT974_15280, LT974_15285.
- L-Cysteine <=> Mercaptopyruvate. L-Cysteine + 2-Oxoglutarate <=> Mercaptopyruvate + Glutamate (R00896, EC 2.6.1.1). Catalysed by aspartate aminotransferase: LT974_03335, LT974_04005, LT974_08480, LT974_02560.
- L-Cysteate <=> 3-Sulfopyruvate. L-Cysteate + 2-Oxoglutarate <=> 3-Sulfopyruvate + L-Glutamate (R02433, EC 2.6.1.1). Catalysed by aspartate aminotransferase: LT974_03335, LT974_04005, LT974_08480, LT974_02560.
- 3-Phosphonooxypyruvate <=> 3-Phospho-D-glycerate. 3-Phospho-D-glycerate + NAD+ <=> 3-Phosphonooxypyruvate + NADH + H+ (R01513, EC 1.1.1.95). Catalysed by D-3-phosphoglycerate dehydrogenase / 2-oxoglutarate reductase: serA (LT974_00130), LT974_08455.
- O-Phospho-L-serine => L-Cysteine. O-Phospho-L-serine + Hydrogen sulfide <=> L-Cysteine + Orthophosphate (R07274, EC 2.5.1.47). Catalysed by cysteine synthase: cysK, LT974_03435, LT974_09160.
- O-Acetyl-L-serine => S-Sulfo-L-cysteine. O-Acetyl-L-serine + Thiosulfate <=> S-Sulfo-L-cysteine + Acetate (R03132, EC 2.5.1.144). Catalysed by S-sulfo-L-cysteine synthase (O-acetyl-L-serine-dependent): LT974_10180.
- (2R)-3-Sulfolactate <=> 3-Sulfopyruvate. (2R)-3-Sulfolactate + NAD+ <=> 3-Sulfopyruvate + NADH + H+ (R07136, EC 1.1.1.37). Catalysed by malate dehydrogenase: LT974_15405.

Name of this pathway: Cysteine and methionine metabolism - Halobacterium noricense
KEGG pathway hno00270
Class: Metabolism > Amino acid metabolism
